Pathway: Glyoxylate and dicarboxylate metabolism - Dictyostelium purpureum (cellular slime mold)
KEGG pathway dpp00630
Organism: Dictyostelium purpureum (cellular slime mold) (Eukaryotes > Protists > Amoebozoa > Dictyostelia)
Projected from a reference pathway through KEGG orthologs, so not all of it need apply to this organism.
Class: Metabolism > Carbohydrate metabolism

## Glyoxylate cycle (module M00012, complete in this genome)
Step 1: Acetyl-CoA + Oxaloacetate <=> Citrate. Citrate + CoA <=> Acetyl-CoA + H2O + Oxaloacetate (R00351, EC 2.3.3.1). Catalysed by citrate synthase: DICPUDRAFT_50173, DICPUDRAFT_91550, DICPUDRAFT_98481.
Step 2: Citrate <=> cis-Aconitate. Citrate <=> cis-Aconitate + H2O (R01325, EC 4.2.1.3). Catalysed by aconitate hydratase: DICPUDRAFT_45137, DICPUDRAFT_48011.
Step 3: cis-Aconitate <=> Isocitrate. Isocitrate <=> cis-Aconitate + H2O (R01900, EC 4.2.1.3). Catalysed by aconitate hydratase: DICPUDRAFT_45137, DICPUDRAFT_48011.
Step 4: Isocitrate => Glyoxylate. Isocitrate <=> Succinate + Glyoxylate (R00479, EC 4.1.3.1). Catalysed by isocitrate/methylisocitrate lyase: DICPUDRAFT_92549.
Step 5: Acetyl-CoA + Glyoxylate <=> (S)-Malate. (S)-Malate + CoA <=> Acetyl-CoA + H2O + Glyoxylate (R00472, EC 2.3.3.9). Catalysed by malate synthase: DICPUDRAFT_25628, DICPUDRAFT_48509.
Step 6: (S)-Malate <=> Oxaloacetate. (S)-Malate + NAD+ <=> Oxaloacetate + NADH + H+ (R00342, EC 1.1.1.37). Catalysed by malate dehydrogenase: DICPUDRAFT_91190; malate dehydrogenase: DICPUDRAFT_76668, DICPUDRAFT_91907.

## Propanoyl-CoA metabolism, propanoyl-CoA => succinyl-CoA (module M00741, complete in this genome)
Step 1: Propanoyl-CoA => (S)-Methylmalonyl-CoA. ATP + Propanoyl-CoA + HCO3- <=> ADP + Orthophosphate + (S)-Methylmalonyl-CoA (R01859, EC 6.4.1.3). Catalysed by propionyl-CoA carboxylase alpha subunit: DICPUDRAFT_55697; propionyl-CoA carboxylase beta subunit: DICPUDRAFT_95166.
Step 2: (S)-Methylmalonyl-CoA => (R)-Methylmalonyl-CoA. (R)-Methylmalonyl-CoA <=> (S)-Methylmalonyl-CoA (R02765, EC 5.1.99.1). Catalysed by methylmalonyl-CoA/ethylmalonyl-CoA epimerase: DICPUDRAFT_149546.
Step 3: (R)-Methylmalonyl-CoA <=> Succinyl-CoA (R00833, EC 5.4.99.2). Catalysed by methylmalonyl-CoA mutase: DICPUDRAFT_86554.

## Photorespiration (module M00532, partly present)
Step 1: D-Ribulose 1,5-bisphosphate => 2-Phosphoglycolate + 3-Phospho-D-glycerate. Reaction R03140. No gene is listed for this step.
Step 2: 2-Phosphoglycolate => Glycolate. 2-Phosphoglycolate + H2O <=> Glycolate + Orthophosphate (R01334, EC 3.1.3.18). Catalysed by phosphoglycolate phosphatase: DICPUDRAFT_152608.
Step 3: Glycolate + Oxygen <=> Glyoxylate + Hydrogen peroxide (R00475, EC 1.1.3.15). Catalysed by (S)-2-hydroxy-acid oxidase: DICPUDRAFT_97074.
Step 4: Hydrogen peroxide => Oxygen. 2 Hydrogen peroxide <=> Oxygen + 2 H2O (R00009, EC 1.11.1.6). Catalysed by catalase: DICPUDRAFT_50656, DICPUDRAFT_97663.
Step 5: From the product of step 3: Glyoxylate + L-Glutamate => 2-Oxoglutarate + Glycine. Glycine + 2-Oxoglutarate <=> Glyoxylate + L-Glutamate (R00372, EC 2.6.1.44). Catalysed by alanine-glyoxylate transaminase / serine-glyoxylate transaminase / serine-pyruvate transaminase: DICPUDRAFT_99972.
Alternative to step 5: Glyoxylate => Glycine. L-Alanine + Glyoxylate <=> Pyruvate + Glycine (R00369, EC 2.6.1.44). Catalysed by alanine-glyoxylate transaminase / serine-glyoxylate transaminase / serine-pyruvate transaminase: DICPUDRAFT_99972.
Step 6: Glycine => L-Serine. 5,10-Methylenetetrahydrofolate + Glycine + H2O <=> Tetrahydrofolate + L-Serine (R00945, EC 2.1.2.1). Catalysed by glycine hydroxymethyltransferase: DICPUDRAFT_53574, DICPUDRAFT_97107.
Step 7: L-Serine + Glyoxylate <=> Hydroxypyruvate + Glycine (R00588, EC 2.6.1.45). Catalysed by alanine-glyoxylate transaminase / serine-glyoxylate transaminase / serine-pyruvate transaminase: DICPUDRAFT_99972.
Step 8: Hydroxypyruvate => D-Glycerate. D-Glycerate + NAD+ <=> Hydroxypyruvate + NADH + H+ (R01388, EC 1.1.1.81). Catalysed by glyoxylate/hydroxypyruvate/2-ketogluconate reductase: DICPUDRAFT_147361, DICPUDRAFT_147384, DICPUDRAFT_44248, DICPUDRAFT_52429. Alternatively: D-Glycerate + NADP+ <=> Hydroxypyruvate + NADPH + H+ (R01392, EC 1.1.1.79, 1.1.1.81). Catalysed by glyoxylate/hydroxypyruvate/2-ketogluconate reductase: DICPUDRAFT_147361, DICPUDRAFT_147384, DICPUDRAFT_44248, DICPUDRAFT_52429.
Step 9: D-Glycerate => 3-Phospho-D-glycerate. Reaction R01514. No gene is listed for this step.
Step 10: From the product of step 7: Glycine => Ammonia. Glycine + Tetrahydrofolate + NAD+ <=> 5,10-Methylenetetrahydrofolate + Ammonia + CO2 + NADH + H+ (R01221, EC 1.4.1.27). Catalysed by glycine cleavage system P protein (glycine dehydrogenase): DICPUDRAFT_78309; dihydrolipoyl dehydrogenase: DICPUDRAFT_46221; glycine cleavage system T protein (aminomethyltransferase): DICPUDRAFT_43555; glycine cleavage system H protein: DICPUDRAFT_154651, DICPUDRAFT_48998, DICPUDRAFT_87860.

## Further reactions
Acetyl-CoA => Acetoacetyl-CoA. 2 Acetyl-CoA <=> CoA + Acetoacetyl-CoA (R00238, EC 2.3.1.9). Catalysed by acetyl-CoA C-acetyltransferase: DICPUDRAFT_41631.
(2S)-Ethylmalonyl-CoA <=> (2R)-Ethylmalonyl-CoA (R09979, EC 5.1.99.1). Catalysed by methylmalonyl-CoA/ethylmalonyl-CoA epimerase: DICPUDRAFT_149546.
Oxalate => Oxalyl-CoA. ATP + Oxalate + CoA <=> AMP + Diphosphate + Oxalyl-CoA (R01558, EC 6.2.1.8). Catalysed by oxalate---CoA ligase: DICPUDRAFT_97453.
Glycolate <=> Glyoxylate. Glycolate + NADP+ <=> Glyoxylate + NADPH + H+ (R00465, EC 1.1.1.79). Catalysed by glyoxylate/hydroxypyruvate/2-ketogluconate reductase: DICPUDRAFT_147361, DICPUDRAFT_147384, DICPUDRAFT_44248, DICPUDRAFT_52429.
L-Glutamate => L-Glutamine. ATP + L-Glutamate + Ammonia <=> ADP + Orthophosphate + L-Glutamine (R00253, EC 6.3.1.2). Catalysed by glutamine synthetase: DICPUDRAFT_50065, DICPUDRAFT_53182, DICPUDRAFT_93892.
Acetate => Acetyl-CoA. ATP + Acetate + CoA <=> AMP + Diphosphate + Acetyl-CoA (R00235, EC 6.2.1.1). Catalysed by acetyl-CoA synthetase: DICPUDRAFT_159099, DICPUDRAFT_51144.

## Modules complete in this genome
Glyoxylate cycle (M00012)
Propanoyl-CoA metabolism, propanoyl-CoA => succinyl-CoA (M00741)
Glycine cleavage system (M00621)
